DNA replication in Inhella crocodyli

Class: Genetic information processing. Proteins placed by automatic annotation (unreviewed entries).

Member: ribonucleoside-diphosphate reductase (EC 1.17.4.1). Genes: EOD73_10735 (A0A3S2UWC3), EOD73_10730 (A0A437LM98)
  a 2'-deoxyribonucleoside 5'-diphosphate + [thioredoxin]-disulfide + H2O = a ribonucleoside 5'-diphosphate + [thioredoxin]-dithiol [RHEA:23252]
